Organism: Metarhizium rileyi. Proteins placed by automatic annotation (unreviewed entries).

Other members. Genes: NOR_07699 (A0A166XRB7)

Pathway: creatine biosynthesis (amine and polyamine biosynthesis) in Metarhizium rileyi.
